One subsystem of EMBL GEMs Glycomyces tenuis DSM 44171, a genome-scale metabolic model of Glycomyces tenuis DSM 44171: 9 reactions and 13 genes.
The model file names no subsystems; reactions are grouped by the subsystem or pathway that their identifiers have in BiGG, VMH, KEGG or MetaCyc, so a group may be only a fragment of its pathway.

1. Oxoglutarate dehydrogenase (dihydrolipoamide S-succinyltransferase), EC 2.3.1.61
   CoA + S Succinyldihydrolipoamide => Succinyl-CoA + Dihydrolipoamide  (cytosol)
   Genes: WP_026929198.1

2. Succinyl-CoA synthetase (ADP-forming), EC 6.2.1.5
   ATP + CoA + Succinate <=> ADP + Phosphate + Succinyl-CoA  (cytosol)
   Genes: WP_026929931.1 and WP_026929932.1

3. Fumarase, EC 4.2.1.2
   Fumarate + H2O <=> L-Malate  (cytosol)
   Genes: WP_026928778.1 or WP_026929124.1

4. Malate dehydrogenase, EC 1.1.1.37
   L-Malate + NAD+ <=> H+ + NADH + Oxaloacetate  (cytosol)
   Genes: WP_026929855.1 or WP_051325317.1

5. Citrate synthase, EC 2.3.3.3
   Acetyl-CoA + H2O + Oxaloacetate => Citrate + CoA + H+  (cytosol)
   Genes: WP_026929738.1 or WP_026931511.1

6. Aconitase, EC 4.2.1.3
   Citrate <=> Isocitrate  (cytosol)
   Genes: WP_026929687.1

7. Isocitrate dehydrogenase (NADP), EC 1.1.1.42
   Isocitrate + NADP+ <=> 2-Oxoglutarate + CO2 + NADPH  (cytosol)
   Genes: WP_026932285.1

8. 2 oxoglutarate decarboxylase, EC 4.1.1.71
   2-Oxoglutarate + H+ => CO2 + Succinic semialdehyde  (cytosol)
   Genes: WP_035697132.1

9. Citrate lyase, EC 4.1.3.6
   Citrate => Acetate + Oxaloacetate  (cytosol)
   Genes: WP_026931420.1

Genes: WP_026929687.1, WP_026929198.1, WP_026931420.1, WP_026929738.1, WP_026931511.1, WP_026928778.1, WP_026929124.1, WP_026932285.1, WP_026929855.1, WP_051325317.1, WP_035697132.1, WP_026929931.1, WP_026929932.1

Subsystem: Citric Acid Cycle